A KEGG organism pathway
Organism: Thiosulfativibrio zosterae (Prokaryotes > Bacteria > other Gammaproteobacteria > Thiosulfativibrio)
Projected from a reference pathway through KEGG orthologs, so not all of it need apply to this organism.

## Reactions
- Malonyl-CoA + Acyl-carrier protein => Malonyl-[acyl-carrier protein]. Malonyl-CoA + Acyl-carrier protein <=> CoA + Malonyl-[acyl-carrier protein] (R01626, EC 2.3.1.39). Catalysed by [acyl-carrier-protein] S-malonyltransferase: fabD (THMIRHAT_15580).
- Apo-[acyl-carrier protein] => Acyl-carrier protein. CoA + Apo-[acyl-carrier protein] <=> Adenosine 3',5'-bisphosphate + Acyl-carrier protein (R01625, EC 2.7.8.7). Catalysed by holo-[acyl-carrier protein] synthase: acpS (THMIRHAT_12240).

## Other genes on the map
- acpP (THMIRHAT_15560): acyl carrier protein [K02078]

The pathway described above: Mycolic acid biosynthesis - Thiosulfativibrio zosterae
KEGG pathway tzo00074
Class: Metabolism > Lipid metabolism
